# Vitamin digestion and absorption - Helicoverpa armigera (cotton bollworm)
KEGG pathway haw04977
Organism: Helicoverpa armigera (cotton bollworm) (Eukaryotes > Animals > Insects > Lepidoptera)
Projected from a reference pathway through KEGG orthologs, so not all of it need apply to this organism.
Class: Organismal Systems > Digestive system

[Interactions and regulation (reference wiring, genes placed by orthology)]
* Cyanocobalamin/Methylcobalamin/Cobamide coenzyme binds 110375216 [CUBN].

[Genes]
* 110378266: scavenger receptor class B member 1 [K13885]
* 110378267: scavenger receptor class B member 1 [K13885]
* 110378521: scavenger receptor class B member 1 [K13885]
* 110382208: scavenger receptor class B member 1 [K13885]
* 110382648: scavenger receptor class B member 1 [K13885]
* SCRB4 (110383131): protein peste isoform X1 [K13885]
* dsb (110383138): scavenger receptor class B member 1 [K13885]
* 110383333: scavenger receptor class B member 1 isoform X2 [K13885]
* 126054933: solute carrier family 19 (thiamine transporter), member 2/3 [K14610]
* 110378775: solute carrier family 23 (nucleobase transporter), member 1 [K14611]
* 110376377: MFS transporter, PCFT/HCP family, solute carrier family 46 (folate transporter), member 1 [K14613]
* 110375216: cubilin [K14616]
* 110382116: phospholipase B1, membrane-associated [K14621; EC 3.1.1.4, 3.1.1.5]
